Organism: Medicago truncatula
Source: PlantRegMap (part 4 of 4)
Method: promoter scan with the factor's binding motif, no further support

Genes with the motif in their promoter, continued:
Medtr7g086800, Medtr5g083550, Medtr3g084660, Medtr5g082750, Medtr5g080360, Medtr5g039660, Medtr1g061240, Medtr2g083440, Medtr1g008470, Medtr5g090130, Medtr7g102700, Medtr5g032930, Medtr4g039680, Medtr1g069255, Medtr5g048570, Medtr7g088570, Medtr3g099740, Medtr8g432470, Medtr7g073500, Medtr6g065440, Medtr3g109900, Medtr8g061270, Medtr3g100460, Medtr7g117470, Medtr4g116520,
Medtr1g056530, Medtr1g105995, Medtr3g098860, Medtr2g066120, Medtr1g054365, Medtr4g130690, Medtr1g053970, Medtr8g041660, Medtr4g068130, Medtr2g094960, Medtr6g015600, Medtr2g038665, Medtr0036s0140, Medtr2g009800, Medtr2g096830, Medtr4g008380, Medtr2g060880, Medtr4g088125, Medtr2g014260, Medtr1g033010, Medtr3g055620, Medtr1g095470, Medtr1g075780, Medtr2g098315, Medtr7g115670,
Medtr5g031470, Medtr1g105855, Medtr6g017200, Medtr5g018910, Medtr2g030300, Medtr5g070080, Medtr1g021590, Medtr5g027350, Medtr2g025495, Medtr8g098425, Medtr4g010340, Medtr5g055890, Medtr6g048300, Medtr5g073320, Medtr4g097720, Medtr7g066480, Medtr3g079640, Medtr3g064260, Medtr3g115330, Medtr1g114410, Medtr5g073165, Medtr3g010210, Medtr7g028230, Medtr1g054855, Medtr3g015110,
Medtr6g007663, Medtr3g095420, Medtr8g106150, Medtr8g013700, Medtr5g067000, Medtr0337s0090, Medtr0578s0020, Medtr4g069960, Medtr8g012500, Medtr3g031790, Medtr4g083550, Medtr4g105750, Medtr4g114730, Medtr2g030480, Medtr8g056780, Medtr1g010210, Medtr8g012935, Medtr1g067640, Medtr2g007220, Medtr3g008070, Medtr3g089540, Medtr0082s0180, Medtr0299s0030, Medtr7g024300, Medtr2g100925,
Medtr6g084420, Medtr8g099215, Medtr4g133540, Medtr5g026460, Medtr7g099950, Medtr1g033420, Medtr4g014320, Medtr1g019130, Medtr4g031235, Medtr1g033970, Medtr4g118855, Medtr7g074650, Medtr8g098620, Medtr0573s0020, Medtr6g012750, Medtr5g036290, Medtr4g054360, Medtr2g090215, Medtr3g436320, Medtr5g016810, Medtr3g116060, Medtr1g096670, Medtr3g452610, Medtr4g057133, Medtr5g022730,
Medtr8g023860, Medtr8g016410, Medtr3g030520, Medtr4g017860, Medtr7g047530, Medtr2g090165, Medtr2g449850, Medtr3g022140, Medtr8g079482, Medtr1g098030, Medtr7g093210, Medtr8g467340, Medtr8g092080, Medtr5g038600, Medtr2g025330, Medtr4g070140, Medtr5g094700, Medtr1g101283, Medtr5g080545, Medtr2g073170, Medtr1g099815, Medtr0062s0170, Medtr8g064850, Medtr2g060830, Medtr4g122500,
Medtr3g114410, Medtr1g116900, Medtr1g086030, Medtr8g027595, Medtr7g051870, Medtr3g088835, Medtr4g118010, Medtr1g034430, Medtr4g063410, Medtr5g021050, Medtr4g014580, Medtr1g101015, Medtr5g029690, Medtr6g027030, Medtr0689s0020, Medtr1g102530, Medtr2g039880, Medtr7g037420, Medtr3g109010, Medtr4g129930, Medtr8g445730, Medtr8g066710, Medtr3g466620, Medtr3g067795, Medtr5g082160,
Medtr6g013485, Medtr2g037150, Medtr8g099910, Medtr5g092070, Medtr4g091290, Medtr8g102240, Medtr3g087540, Medtr4g043930, Medtr1342s0020, Medtr4g094800, Medtr7g406850, Medtr6g060320, Medtr5g079360, Medtr8g083210, Medtr3g025880, Medtr2g006020, Medtr1g031510, Medtr1g115950, Medtr6g071830, Medtr8g020580, Medtr3g022400, Medtr7g052230, Medtr0062s0110, Medtr6g047600, Medtr2g009130,
Medtr4g094240, Medtr5g095310, Medtr5g012840, Medtr2g045135, Medtr7g068500, Medtr2g069420, Medtr3g034070, Medtr2g461970, Medtr8g036500, Medtr1g055120, Medtr5g011050, Medtr7g105810, Medtr6g021870, Medtr3g034290, Medtr7g027890, Medtr4g068710, Medtr2g098425, Medtr4g067130, Medtr7g086920, Medtr0274s0030, Medtr6g066210, Medtr5g041095, Medtr5g030420, Medtr8g042410, Medtr3g067940,
Medtr1g012330, Medtr3g110750, Medtr3g095720, Medtr2g027390, Medtr5g087660, Medtr6g093010, Medtr2g091080, Medtr8g106650, Medtr5g093560, Medtr4g103850, Medtr8g038350, Medtr7g116880, Medtr7g115430, Medtr7g083130, Medtr1g071880, Medtr6g059650, Medtr5g026160, Medtr2g039800, Medtr7g018270, Medtr7g011470, Medtr8g094820, Medtr2g086590, Medtr2g048680, Medtr8g013810, Medtr7g110990,
Medtr5g062650, Medtr8g006925, Medtr5g007330, Medtr2g049990, Medtr4g121600, Medtr1g090270, Medtr2g013300, Medtr1g026070, Medtr2g076330, Medtr3g450420, Medtr5g014110, Medtr7g085390, Medtr6g007650, Medtr8g081020, Medtr2g023110, Medtr3g111190, Medtr4g062340, Medtr7g105320, Medtr4g104940, Medtr4g085890, Medtr4g033200, Medtr4g112310, Medtr1g103540, Medtr2g449830, Medtr8g068690,
Medtr3g089970, Medtr1g061100, Medtr2g018430, Medtr3g088660, Medtr8g096640, Medtr6g018820, Medtr1g096550, Medtr7g097060, Medtr2g060550, Medtr5g084840, Medtr8g068060, Medtr4g048230, Medtr0151s0030, Medtr2g093010, Medtr5g084835, Medtr2g049430, Medtr3g012360, Medtr2g088170, Medtr1g062200, Medtr3g079310, Medtr2g018340, Medtr5g066850, Medtr5g037260, Medtr7g034115, Medtr1g087430,
Medtr5g034930, Medtr1g080210, Medtr5g020510, Medtr4g094595, Medtr7g074450, Medtr1g098940, Medtr2g036780, Medtr4g071455, Medtr7g053450, Medtr6g472260, Medtr2g085300, Medtr8g096490, Medtr1g104933, Medtr4g107510, Medtr5g076140, Medtr1g063800, Medtr3g070380, Medtr3g088465, Medtr3g110052, Medtr2g079380, Medtr2g067520, Medtr5g077510, Medtr0419s0010, Medtr4g081980, Medtr4g127290,
Medtr6g046050, Medtr4g087440, Medtr5g086790, Medtr3g098990, Medtr7g033685, Medtr2g067450, Medtr4g126140, Medtr3g078470, Medtr0070s0040, Medtr5g033960, Medtr2g087100, Medtr3g055720, Medtr2g005880, Medtr5g022780, Medtr6g080710, Medtr3g094270, Medtr7g078760, Medtr6g038420, Medtr4g057700, Medtr4g066160, Medtr3g099590, Medtr4g078780, Medtr5g024130, Medtr1g111880, Medtr2g066270,
Medtr6g079670, Medtr1g084590, Medtr6g052005, Medtr6g013840, Medtr5g031970, Medtr1g106215, Medtr5g006610, Medtr8g012330, Medtr8g073560, Medtr4g102000, Medtr3g056270, Medtr6g034705, Medtr5g087870, Medtr6g023855, Medtr5g076960, Medtr1g006660, Medtr8g005215, Medtr1g109340, Medtr5g025230, Medtr7g032100, Medtr1g072890, Medtr2g031350, Medtr8g007590, Medtr3g111700, Medtr3g106390,
Medtr7g033490, Medtr7g118340, Medtr3g089510, Medtr2g064940, Medtr6g076220, Medtr7g065210, Medtr5g023200, Medtr4g094688, Medtr1g073720, Medtr8g104980, Medtr7g024090, Medtr2g038570, Medtr7g024330, Medtr1g116120, Medtr1g048470, Medtr8g099180, Medtr5g078620, Medtr2g028950, Medtr4g134560, Medtr6g082770, Medtr3g110380, Medtr1g093370, Medtr2g080270, Medtr1g063120, Medtr1g098737,
Medtr1g061050, Medtr4g010920, Medtr6g004110, Medtr8g040150, Medtr7g064810, Medtr8g466800, Medtr1g078200, Medtr1g021895, Medtr8g066290, Medtr2g090010, Medtr6g029210, Medtr5g091090, Medtr7g070290, Medtr7g022670, Medtr1g032610, Medtr6g086635, Medtr7g106640, Medtr8g011130, Medtr3g075430, Medtr4g064110, Medtr2g048195, Medtr8g098335, Medtr1g116740, Medtr1g063920, Medtr1g019780,
Medtr5g024880, Medtr8g100085, Medtr4g037585, Medtr2g438800, Medtr1g023770, Medtr3g110028, Medtr7g076730, Medtr1g050538, Medtr3g092020, Medtr2g014510, Medtr5g043500, Medtr8g086070, Medtr7g094550, Medtr4g094742, Medtr5g005200, Medtr4g125690, Medtr1g031530, Medtr2g437010, Medtr5g017515, Medtr7g028660, Medtr2g076680, Medtr5g084380, Medtr5g036080, Medtr3g074570, Medtr7g084720,
Medtr4g078410, Medtr5g079860, Medtr5g034260, Medtr8g010360, Medtr0146s0070, Medtr4g036430, Medtr4g485540, Medtr4g075050, Medtr8g089995, Medtr1g011245, Medtr4g051565, Medtr3g007970, Medtr4g056430, Medtr7g027120, Medtr1g106200, Medtr1597s0010, Medtr1g052700, Medtr2g461530, Medtr4g112350, Medtr5g011250, Medtr1g050370, Medtr5g026390, Medtr6g036830, Medtr7g100925, Medtr0047s0090,
Medtr8g469460, Medtr3g058090, Medtr6g087260, Medtr1g025060, Medtr7g097230, Medtr5g046970, Medtr3g052590, Medtr2g036290, Medtr4g091410, Medtr1g069920, Medtr5g055655, Medtr6g078250, Medtr2g103317, Medtr1g007620, Medtr6g081410, Medtr4g090890, Medtr4g061860, Medtr4g065980, Medtr7g019120, Medtr0571s0030, Medtr4g085580, Medtr2g006290, Medtr7g117435, Medtr2g098150, Medtr3g078080,
Medtr7g095680, Medtr8g072440, Medtr4g105460, Medtr3g116860, Medtr6g022410, Medtr6g465850, Medtr8g072790, Medtr2g038560, Medtr6g027630, Medtr0048s0140, Medtr0012s0150, Medtr1g055070, Medtr7g010835, Medtr4g036365, Medtr4g123490, Medtr8g007345, Medtr5g013595, Medtr5g045990, Medtr7g094870, Medtr7g075810, Medtr1g021310, Medtr5g097530, Medtr6g081810, Medtr4g131710, Medtr8g028395,
Medtr2g055430, Medtr5g007250, Medtr3g101777, Medtr2g094990, Medtr5g010390, Medtr6g090470, Medtr2g063620, Medtr2g085065, Medtr8g063950, Medtr8g092675, Medtr4g076100, Medtr7g070470, Medtr1g101960, Medtr5g069290, Medtr1g093680, Medtr8g461220, Medtr8g032540, Medtr2g090555, Medtr7g091690, Medtr3g058630, Medtr5g037300, Medtr1g110300, Medtr1g014450, Medtr4g054405, Medtr6g033290,
Medtr1g057850, Medtr8g020230, Medtr4g120200, Medtr2g445180, Medtr6g078930, Medtr0236s0010, Medtr2g013720, Medtr0014s0210, Medtr5g095780, Medtr1g077570, Medtr1g032300, Medtr7g073085, Medtr7g116725, Medtr2g081240, Medtr3g007650, Medtr3g108890, Medtr8g102580, Medtr5g098790, Medtr4g131110, Medtr4g123720, Medtr4g021640, Medtr5g055350, Medtr1g040610, Medtr4g095360, Medtr3g108500,
Medtr4g005740, Medtr8g036200, Medtr5g061510, Medtr1g061860, Medtr8g006995, Medtr1g088730, Medtr3g063050, Medtr7g092810, Medtr1g009710, Medtr2g035320, Medtr1g076180, Medtr3g111105, Medtr8g042960, Medtr6g004400, Medtr8g091250, Medtr4g029500, Medtr5g069500, Medtr1g033510, Medtr2g037140, Medtr5g046450, Medtr7g088825, Medtr6g005240, Medtr4g127310, Medtr3g061970, Medtr4g124760,
Medtr4g098650, Medtr3g020750, Medtr5g044160, Medtr3g017495, Medtr1g073910, Medtr8g038120, Medtr5g024860, Medtr0464s0040, Medtr3g096558, Medtr1g101860, Medtr5g073620, Medtr8g058405, Medtr7g017100, Medtr7g093910, Medtr0031s0140, Medtr6g025330, Medtr5g097240, Medtr4g132140, Medtr7g017510, Medtr7g059400, Medtr4g123500, Medtr8g107035, Medtr3g014650, Medtr5g049520, Medtr6g028090,
Medtr0054s0190, Medtr4g094708, Medtr7g081660, Medtr4g108130, Medtr7g102820, Medtr0057s0180, Medtr7g082150, Medtr8g092040, Medtr7g056353, Medtr8g445150, Medtr8g040170, Medtr8g094200, Medtr4g128040, Medtr8g099240, Medtr1g034030, Medtr7g085520, Medtr8g071070, Medtr1g114010, Medtr3g090180, Medtr1g099600, Medtr2g007830, Medtr8g463150, Medtr8g086010, Medtr4g125950, Medtr2g020030,
Medtr2g082220, Medtr1g066910, Medtr3g068175, Medtr8g099585, Medtr2g103160, Medtr5g006290, Medtr0027s0010, Medtr7g061740, Medtr4g051502, Medtr5g024070, Medtr4g030110, Medtr1g051285, Medtr7g078690, Medtr8g068330, Medtr2g095470, Medtr2g022530, Medtr8g080920, Medtr5g027940, Medtr7g086610, Medtr7g491180, Medtr7g064920, Medtr6g027540, Medtr6g088545, Medtr6g055395, Medtr3g076880,
Medtr2g096360, Medtr6g053510, Medtr4g086540, Medtr6g059640, Medtr7g065100, Medtr3g086360, Medtr4g016500, Medtr5g038595, Medtr4g120900, Medtr0037s0250, Medtr7g053310, Medtr6g082250, Medtr7g073200, Medtr5g061150, Medtr4g031780, Medtr7g070933, Medtr4g021510, Medtr7g027050, Medtr8g086580, Medtr2g104770, Medtr3g118040, Medtr1g115840, Medtr1g063260, Medtr3g025750, Medtr2g055840,
Medtr5g088780, Medtr0153s0030, Medtr2g046670, Medtr1g109200, Medtr8g063110, Medtr8g080570, Medtr1g021270, Medtr8g042460, Medtr8g471100, Medtr2g038270, Medtr7g076740, Medtr5g022210, Medtr6g464250, Medtr3g083570, Medtr4g006190, Medtr7g069700, Medtr7g450790, Medtr5g084090, Medtr7g116540, Medtr2g097780, Medtr7g101210, Medtr7g033405, Medtr3g080270, Medtr3g101660, Medtr7g094990,
Medtr5g099180, Medtr2g064930, Medtr3g094070, Medtr2g070030, Medtr3g086680, Medtr1g008765, Medtr4g030210, Medtr4g105790, Medtr6g037700, Medtr7g078210, Medtr3g009230, Medtr6g452530, Medtr2g060540, Medtr0005s0230, Medtr2g018590, Medtr8g070690, Medtr6g088565, Medtr4g117390, Medtr8g043410, Medtr3g112050, Medtr2g045440, Medtr8g479360, Medtr5g094990, Medtr2g104760, Medtr4g066110,
Medtr1g007160, Medtr2g090765, Medtr1g096320, Medtr1g101010, Medtr8g007650, Medtr3g071480, Medtr4g081890, Medtr0393s0020, Medtr4g109560, Medtr6g045603, Medtr4g114660, Medtr3g016090, Medtr3g085430, Medtr7g005620, Medtr3g109880, Medtr8g103750, Medtr1g050472, Medtr4g451555, Medtr8g074907, Medtr5g084540, Medtr4g060437, Medtr2g084550, Medtr1g061090, Medtr6g068990, Medtr8g095240,
Medtr5g097060, Medtr4g094630, Medtr1g100800, Medtr4g006010, Medtr4g116500, Medtr5g013970, Medtr0758s0030, Medtr8g028815, Medtr1g051210, Medtr4g076140, Medtr4g078660, Medtr4g119510, Medtr8g093580, Medtr4g094868, Medtr7g450780, Medtr4g032750, Medtr3g085290, Medtr2g054680, Medtr1g022105, Medtr7g023120, Medtr2g034090, Medtr2g007460, Medtr8g027425, Medtr6g016780, Medtr8g016660,
Medtr3g051690, Medtr3g094770, Medtr7g095030, Medtr4g127710, Medtr8g006580, Medtr7g009710, Medtr2g103110, Medtr6g015910, Medtr2g090840, Medtr7g498290, Medtr3g063110, Medtr8g072590, Medtr4g017240, Medtr8g024600, Medtr1g069825, Medtr3g073280, Medtr7g073380, Medtr7g073650, Medtr6g477820, Medtr1g029990, Medtr0291s0060, Medtr7g099330, Medtr2g019260, Medtr2g036600, Medtr6g041950,
Medtr3g109995, Medtr4g069200, Medtr2g070020, Medtr1g036870, Medtr5g023980, Medtr1g081870, Medtr1183s0010, Medtr3g077320, Medtr4g036345, Medtr1g054750, Medtr1g090803, Medtr2g013460, Medtr5g042450, Medtr7g083900, Medtr4g102440, Medtr5g062900, Medtr5g055660, Medtr8g027775, Medtr5g013580, Medtr6g011320, Medtr6g046320, Medtr8g098955, Medtr8g102230, Medtr1g086180, Medtr3g116990,
Medtr1g083890, Medtr8g100020, Medtr5g079340, Medtr4g023730, Medtr6g012800, Medtr4g063935, Medtr2g086610, Medtr8g040820, Medtr8g018740, Medtr5g096660, Medtr4g115350, Medtr8g080680, Medtr7g092970, Medtr4g122260, Medtr4g033155, Medtr4g485530, Medtr2g097350, Medtr8g036790, Medtr4g055420, Medtr2g101830, Medtr5g073270, Medtr7g028623, Medtr4g077650, Medtr2g079550, Medtr5g066420,
Medtr8g093500, Medtr8g072250, Medtr4g086560, Medtr2g070780, Medtr0057s0040, Medtr5g098980, Medtr3g115950, Medtr8g077500, Medtr8g107340, Medtr8g088160, Medtr0055s0010, Medtr1g008170, Medtr1g015810, Medtr2g015630, Medtr1g112170, Medtr1g081290, Medtr3g073920, Medtr7g017620, Medtr1g090857, Medtr5g034080, Medtr5g069410, Medtr3g011190, Medtr7g109145, Medtr8g102980, Medtr3g084620,
Medtr6g043880, Medtr1g051180, Medtr2g082930, Medtr3g049070, Medtr1g069110, Medtr2g085250, Medtr1g026790, Medtr3g005320, Medtr6g018890, Medtr4g080773, Medtr4g033325, Medtr8g018350, Medtr2g089915, Medtr8g014530, Medtr5g088470, Medtr8g056930, Medtr5g046925, Medtr7g012940, Medtr2g073020, Medtr6g038350, Medtr4g065123, Medtr2g009290, Medtr8g008840, Medtr1g088850, Medtr4g127440,
Medtr8g100040, Medtr6g045925, Medtr6g043510, Medtr3g027148, Medtr1g099360, Medtr4g130680, Medtr3g083560, Medtr7g069520, Medtr5g053890, Medtr0337s0030, Medtr0002s1250, Medtr1g107185, Medtr2g034700, Medtr6g472150, Medtr5g090430, Medtr7g066220, Medtr1g014250, Medtr1g037850, Medtr1g061690, Medtr0002s0750, Medtr3g114150, Medtr4g022880, Medtr8g046610, Medtr4g121580, Medtr3g437840,
Medtr1g081440, Medtr6g461770, Medtr6g016930, Medtr5g069350, Medtr7g092460, Medtr6g033695, Medtr0110s0010, Medtr6g014220, Medtr3g005495, Medtr1g067190, Medtr2g103420, Medtr3g071860, Medtr4g074480, Medtr8g062650, Medtr5g042980, Medtr3g435450, Medtr8g080370, Medtr4g124880, Medtr3g012560, Medtr1g081910, Medtr3g093270, Medtr8g019480, Medtr8g005820, Medtr4g033285, Medtr7g065920,
Medtr2g103750, Medtr8g088590, Medtr8g468040, Medtr0259s0060, Medtr8g021310, Medtr2g099030, Medtr1g074130, Medtr8g089360, Medtr1g060840, Medtr5g012790, Medtr1g041895, Medtr8g090060, Medtr3g040680, Medtr4g059833, Medtr3g082600, Medtr7g076910, Medtr4g094208, Medtr4g082510, Medtr7g100590, Medtr4g134620, Medtr5g089560, Medtr7g059465, Medtr2g075060, Medtr4g094698, Medtr7g117350,
Medtr2g072850, Medtr4g007910, Medtr4g032800, Medtr2g032700, Medtr4g133970, Medtr1g055365, Medtr2g081805, Medtr5g092370, Medtr4g062415, Medtr1g091840, Medtr3g095730, Medtr2g034320, Medtr1g105075, Medtr4g129335, Medtr7g031830, Medtr4g028570, Medtr3g463200, Medtr5g065400, Medtr1g046230, Medtr2g016140, Medtr5g037140, Medtr6g053160, Medtr8g088460, Medtr3g452380, Medtr8g066740,
Medtr8g077790, Medtr2g062880, Medtr3g117880, Medtr4g005320, Medtr7g078930, Medtr0030s0400, Medtr3g023780, Medtr4g009510, Medtr7g117050, Medtr8g046280, Medtr3g078540, Medtr8g032810, Medtr8g083090, Medtr4g061950, Medtr4g035630, Medtr5g049640, Medtr4g032500, Medtr4g125015, Medtr7g097220, Medtr2g041380, Medtr0433s0050, Medtr1g069460, Medtr2g010320, Medtr2g031570, Medtr7g073640,
Medtr3g108860, Medtr4g117350, Medtr5g018000, Medtr4g087150, Medtr6g040200, Medtr3g102680, Medtr3g101540, Medtr8g012410, Medtr1g014140, Medtr7g085220, Medtr4g134640, Medtr4g088740, Medtr3g020470, Medtr8g085900, Medtr6g015435, Medtr2g070140, Medtr1g079925, Medtr3g091280, Medtr7g018110, Medtr6g011050, Medtr3g035450, Medtr3g096680, Medtr2g054460, Medtr4g069460, Medtr3g077030,
Medtr3g035960, Medtr4g119830, Medtr6g004030, Medtr2g094940, Medtr7g100200, Medtr3g065980, Medtr1g019270, Medtr2g021210, Medtr2g061510, Medtr4g104580, Medtr2g054230, Medtr1g087270, Medtr4g094565, Medtr4g044730, Medtr3g009290, Medtr5g097120, Medtr1g045700, Medtr2g460700, Medtr2g437260, Medtr2g026635, Medtr8g107510, Medtr2g048415, Medtr3g100910, Medtr7g007880, Medtr8g023930,
Medtr4g132967, Medtr7g060730, Medtr1g071090, Medtr6g466150, Medtr6g061930, Medtr3g116200, Medtr6g051405, Medtr3g013720, Medtr4g007210, Medtr0489s0020, Medtr5g039730, Medtr1g023810, Medtr3g028590, Medtr7g056390, Medtr0484s0010, Medtr1g086990, Medtr3g012570, Medtr4g117280, Medtr1g017770, Medtr3g028700, Medtr3g108020, Medtr3g080400, Medtr8g098525, Medtr7g079130, Medtr5g086080,
Medtr7g034945, Medtr1g049120, Medtr7g081620, Medtr7g104650, Medtr6g082920, Medtr6g079090, Medtr8g031360, Medtr7g109410, Medtr3g090850, Medtr5g023210, Medtr0512s0030, Medtr8g101710, Medtr1g030265, Medtr7g010825, Medtr6g016160, Medtr4g082325, Medtr3g082330, Medtr7g057920, Medtr3g099570, Medtr1g110880, Medtr2g435530, Medtr7g027017, Medtr1g019370, Medtr4g081480, Medtr2g012543,
Medtr1g016335, Medtr4g073890, Medtr7g101180, Medtr4g048210, Medtr4g008020, Medtr8g042930, Medtr2g450830, Medtr0005s0130, Medtr1g492860, Medtr3g101240, Medtr8g468060, Medtr3g466200, Medtr1g054045, Medtr4g091510, Medtr5g081480, Medtr7g037440, Medtr6g093180, Medtr7g079110, Medtr0052s0190, Medtr0743s0010, Medtr5g039035, Medtr1g097600, Medtr5g048890, Medtr8g063200, Medtr4g056990,
Medtr2g043710, Medtr4g053883, Medtr5g030770, Medtr8g089900, Medtr3g118290, Medtr3g009500, Medtr1g086340, Medtr5g038855, Medtr4g052650, Medtr8g088050, Medtr4g131390, Medtr1g050388, Medtr6g033775, Medtr1g038560, Medtr8g078310, Medtr2g079020, Medtr1g015740, Medtr2g039700, Medtr4g059540, Medtr5g039700, Medtr3g033620, Medtr0848s0010, Medtr3g466820, Medtr5g096290, Medtr7g056507,
Medtr0085s0030, Medtr5g077960, Medtr7g011590, Medtr8g055860, Medtr6g074750, Medtr7g032900, Medtr2g054650, Medtr3g006290, Medtr4g057267, Medtr6g464680, Medtr5g047870, Medtr2g097850, Medtr3g006150, Medtr3g088885, Medtr4g088200, Medtr8g070700, Medtr0716s0030, Medtr2g012670, Medtr3g106100, Medtr1g010070, Medtr1g083540, Medtr2g099740, Medtr7g033725, Medtr6g069660, Medtr4g101660,
Medtr7g024930, Medtr2g021320, Medtr2g078530, Medtr8g045467, Medtr0929s0010, Medtr1g030870, Medtr4g119380, Medtr8g071310, Medtr3g084080, Medtr3g078770, Medtr4g071720, Medtr1g073480, Medtr7g058660, Medtr6g034085, Medtr8g028740, Medtr1g098300, Medtr5g065970, Medtr7g113540, Medtr7g080850, Medtr3g086040, Medtr8g092190, Medtr1g040325, Medtr3g462940, Medtr8g468340, Medtr4g024720,
Medtr4g129145, Medtr7g055700, Medtr4g010810, Medtr6g005250, Medtr3g092030, Medtr8g077760, Medtr2g100295, Medtr2g032960, Medtr3g024360, Medtr7g052160, Medtr1g101287, Medtr7g088760, Medtr8g010630, Medtr4g061710, Medtr1g040225, Medtr0014s0180, Medtr7g109720, Medtr1g025520, Medtr7g021410, Medtr2g016030, Medtr1g100145, Medtr6g076210, Medtr4g094438, Medtr3g464530, Medtr7g065690,
Medtr4g006210, Medtr2g069560, Medtr1g093390, Medtr3g087590, Medtr7g072230, Medtr7g116130, Medtr5g025270, Medtr5g024120, Medtr8g028630, Medtr3g046927, Medtr4g109340, Medtr2g438010, Medtr6g079630, Medtr3g084950, Medtr6g466350, Medtr4g094635, Medtr8g017540, Medtr8g076910, Medtr4g076500, Medtr8g030840, Medtr3g436500, Medtr4g094332, Medtr3g097460, Medtr6g015505, Medtr3g079980,
Medtr2g094040, Medtr8g051510, Medtr8g081010, Medtr4g088490, Medtr4g078240, Medtr1g081580, Medtr4g015695, Medtr8g096780, Medtr4g130710, Medtr3g014560, Medtr2g037930, Medtr8g099030, Medtr0411s0050, Medtr6g080660, Medtr6g042530, Medtr7g115070, Medtr1g054690, Medtr7g089370, Medtr4g095270, Medtr0036s0210, Medtr2g071630, Medtr3g100580, Medtr8g105030, Medtr3g103070, Medtr7g050460,
Medtr8g027540, Medtr7g005540, Medtr6g003920, Medtr6g069270, Medtr2g022240, Medtr7g114640, Medtr0005s0210, Medtr1g054265, Medtr8g072560, Medtr6g461810, Medtr1g102600, Medtr4g087780, Medtr3g068170, Medtr6g025480, Medtr1g069420, Medtr3g020990, Medtr7g011910, Medtr4g131840, Medtr3g100995, Medtr7g050860, Medtr6g007727, Medtr4g057470, Medtr8g070000, Medtr3g462730, Medtr4g102700,
Medtr5g079780, Medtr6g472020, Medtr7g022690, Medtr8g447010, Medtr4g037420, Medtr3g087290, Medtr3g435300, Medtr7g028350, Medtr6g465460, Medtr5g076830, Medtr8g069530, Medtr5g066127, Medtr4g094562, Medtr5g099040, Medtr3g108910, Medtr7g021930, Medtr4g132810, Medtr4g057110, Medtr5g032910, Medtr2g033730, Medtr6g012960, Medtr3g074980, Medtr5g088880, Medtr1g015165, Medtr2g011700,
Medtr2g103570, Medtr3g016340, Medtr3g093590, Medtr2g026970, Medtr7g090850, Medtr1g100860, Medtr7g106100, Medtr1g059730, Medtr7g063940, Medtr4g009590, Medtr6g086200, Medtr5g010210, Medtr8g063300, Medtr4g069090, Medtr2g007740, Medtr4g131000, Medtr1g114250, Medtr1g108280, Medtr6g007070, Medtr8g014780, Medtr8g006980, Medtr1g008460, Medtr5g034790, Medtr4g130205, Medtr1142s0010,
Medtr7g080760, Medtr2g099140, Medtr4g017690, Medtr2g021260, Medtr3g050610, Medtr1g102900, Medtr8g085650, Medtr7g037795, Medtr3g114390, Medtr1g021520, Medtr3g108270, Medtr2g105810, Medtr8g096540, Medtr8g070970, Medtr3g099480, Medtr4g085700, Medtr2g044900, Medtr4g090440, Medtr7g108540, Medtr1g035500, Medtr8g088070, Medtr7g117520, Medtr8g063580, Medtr8g101250, Medtr2g078480,
Medtr2g087445, Medtr8g027920, Medtr2g064760, Medtr5g089960, Medtr3g455940, Medtr2g089950, Medtr8g033070, Medtr2g090355, Medtr8g045463, Medtr5g009520, Medtr2g045305, Medtr7g079430, Medtr7g077270, Medtr3g077420, Medtr3g009300, Medtr0645s0020, Medtr4g087970, Medtr2g043940, Medtr4g057240, Medtr3g058820, Medtr8g028720, Medtr4g091280, Medtr4g021835, Medtr2g460950, Medtr2g047120,
Medtr4g005490, Medtr2g079120, Medtr8g039870, Medtr4g106480, Medtr1g052490, Medtr0302s0040, Medtr1g114050, Medtr5g069780, Medtr7g100630, Medtr3g019390, Medtr7g077210, Medtr5g006970, Medtr5g081860, Medtr1g080960, Medtr1g069770, Medtr7g033530, Medtr1g069320, Medtr1g094780, Medtr7g038990, Medtr7g050520, Medtr3g027610, Medtr8g030700, Medtr7g007830, Medtr3g113710, Medtr8g093330,
Medtr1g031300, Medtr3g465810, Medtr5g065910, Medtr4g031955, Medtr2g034610, Medtr2g100000, Medtr5g079840, Medtr7g058390, Medtr7g031370, Medtr4g053210, Medtr2g048860, Medtr7g046250, Medtr1g044580, Medtr5g014270, Medtr1g097910, Medtr6g018720, Medtr5g059230, Medtr1g056810, Medtr7g115540, Medtr8g045440, Medtr3g079787, Medtr6g025490, Medtr8g098615, Medtr4g435288, Medtr7g055590,
Medtr3g118240, Medtr8g081060, Medtr6g069560, Medtr2g032720, Medtr6g078480, Medtr3g088495, Medtr5g025730, Medtr4g032380, Medtr2g076220, Medtr1g028150, Medtr5g077540, Medtr8g032820, Medtr5g070320, Medtr8g092590, Medtr2g015390, Medtr7g105390, Medtr1g070350, Medtr4g007290, Medtr1g039350, Medtr1g052260, Medtr1g069720, Medtr5g075980, Medtr8g089700, Medtr5g077560, Medtr1g059900,
Medtr7g102870, Medtr7g108535, Medtr3g117710, Medtr8g099235, Medtr7g071120, Medtr7g034625, Medtr4g033435, Medtr1g053960, Medtr2g010190, Medtr7g034120, Medtr3g050140, Medtr3g081290, Medtr3g117120, Medtr7g102130, Medtr4g081490, Medtr2g024420, Medtr6g014310, Medtr5g090460, Medtr6g048290, Medtr7g099350, Medtr6g009455, Medtr5g080990, Medtr0087s0090, Medtr3g111290, Medtr5g013650,
Medtr7g063480, Medtr7g113220, Medtr3g094610, Medtr7g038820, Medtr1g014420, Medtr3g099280, Medtr6g037180, Medtr8g006230, Medtr4g109980, Medtr7g090530, Medtr5g010800, Medtr5g095100, Medtr8g054400, Medtr4g085040, Medtr5g080700, Medtr4g075010, Medtr6g055660, Medtr7g062520, Medtr5g006390, Medtr2g084270, Medtr2g009990, Medtr7g107230, Medtr4g057290, Medtr0274s0050, Medtr8g024650,
Medtr2g101700, Medtr4g088235, Medtr1g095030, Medtr5g066800, Medtr6g009320, Medtr4g109470, Medtr1g484960, Medtr3g108040, Medtr8g007075, Medtr4g113430, Medtr1g080700, Medtr4g046807, Medtr8g056830, Medtr2g010590, Medtr8g087800, Medtr4g086620, Medtr3g074440, Medtr7g032930, Medtr5g018690, Medtr6g023770, Medtr7g101200, Medtr1g029670, Medtr7g093060, Medtr3g062000, Medtr3g100020,
Medtr2g038380, Medtr4g036240, Medtr2g083780, Medtr2g042130, Medtr4g007360, Medtr0174s0080, Medtr6g086530, Medtr2g015000, Medtr1g112650, Medtr0059s0170, Medtr6g048840, Medtr5g021300, Medtr8g007380, Medtr7g033710, Medtr1g027020, Medtr8g014410, Medtr8g101740, Medtr2g008140, Medtr1g016850, Medtr5g044060, Medtr7g109470, Medtr6g059990, Medtr1g063160, Medtr6g016670, Medtr4g048070,
Medtr4g064813, Medtr1g088740, Medtr4g081310, Medtr5g055460, Medtr6g043040, Medtr8g097020, Medtr3g096330, Medtr5g054680, Medtr3g075390, Medtr1g022960, Medtr7g084610, Medtr5g066650, Medtr4g076520, Medtr3g023270, Medtr4g034810, Medtr3g089045, Medtr1g059860, Medtr4g019410, Medtr3g075210, Medtr3g072680, Medtr3g108830, Medtr4g020070, Medtr4g112370, Medtr4g010760, Medtr4g024000,
Medtr1g094820, Medtr8g099145, Medtr1g045505, Medtr8g091470, Medtr5g090100, Medtr0903s0010, Medtr2g437720, Medtr8g089610, Medtr3g094030, Medtr7g013140, Medtr8g095560, Medtr2g097020, Medtr2g072620, Medtr5g024060, Medtr3g109460, Medtr3g079390, Medtr4g065970, Medtr5g021710, Medtr5g039900, Medtr1g106730, Medtr6g021900, Medtr2g083810, Medtr3g075040, Medtr8g063880, Medtr6g039490,
Medtr6g043310, Medtr3g106530, Medtr3g086250, Medtr1g105535, Medtr7g090640, Medtr8g027980, Medtr1g075540, Medtr2g049540, Medtr7g018760

Regulon: Medtr1g023660 targets
